Pbr019883.1 targets
Pyrus bretschneideri, PlantRegMap

Method: promoter scan with the factor's binding motif, no further support

Genes with the motif in their promoter (227):
Pbr009296.1, Pbr037640.1, Pbr008411.1, Pbr003324.1, Pbr020057.1, Pbr027300.1, Pbr021501.1, Pbr005932.1, Pbr019807.1, Pbr004130.1, Pbr037931.1, Pbr031183.1, Pbr035579.1, Pbr042291.1, Pbr035168.1, Pbr038533.1, Pbr011916.1, Pbr007583.1, Pbr008502.1, Pbr026690.1, Pbr026670.1, Pbr022400.1, Pbr018078.1, Pbr013297.1, Pbr006131.1,
Pbr038171.1, Pbr036797.1, Pbr031663.1, Pbr019184.1, Pbr039648.1, Pbr018029.1, Pbr000698.1, Pbr026245.1, Pbr005813.1, Pbr035159.3, Pbr042862.1, Pbr019733.1, Pbr005212.1, Pbr019758.1, Pbr000168.1, Pbr014121.1, Pbr014557.1, Pbr015490.1, Pbr037898.1, Pbr042683.1, Pbr024168.1, Pbr013883.1, Pbr020818.1, Pbr001707.1, Pbr027485.1,
Pbr040740.1, Pbr013022.1, Pbr018890.1, Pbr004290.1, Pbr040429.1, Pbr001139.1, Pbr014524.1, Pbr008628.1, Pbr025490.1, Pbr000402.1, Pbr000872.1, Pbr035874.1, Pbr033921.1, Pbr003656.1, Pbr016935.1, Pbr013250.1, Pbr031681.1, Pbr030603.1, Pbr015627.1, Pbr012188.1, Pbr015103.1, Pbr028510.1, Pbr003299.1, Pbr016570.1, Pbr032700.1,
Pbr033450.1, Pbr013212.1, Pbr037775.1, Pbr002025.1, Pbr034347.1, Pbr003451.1, Pbr003606.1, Pbr030027.1, Pbr011071.1, Pbr015175.2, Pbr003313.1, Pbr006570.1, Pbr022926.1, Pbr001634.1, Pbr000547.1, Pbr042654.1, Pbr014369.1, Pbr003046.1, Pbr016402.1, Pbr021034.1, Pbr011992.1, Pbr020320.2, Pbr012819.1, Pbr006322.1, Pbr025695.1,
Pbr005052.1, Pbr042466.1, Pbr027998.1, Pbr002888.1, Pbr026230.2, Pbr009580.1, Pbr031769.1, Pbr025067.1, Pbr042872.1, Pbr020257.1, Pbr012343.1, Pbr022033.1, Pbr001439.1, Pbr016828.1, Pbr002517.1, Pbr032914.1, Pbr003670.1, Pbr015269.1, Pbr008119.2, Pbr035768.1, Pbr005257.1, Pbr013926.2, Pbr041743.1, Pbr000284.1, Pbr016597.1,
Pbr037319.1, Pbr018853.1, Pbr002813.1, Pbr041381.1, Pbr026592.1, Pbr015219.1, Pbr011971.1, Pbr010040.2, Pbr030881.1, Pbr015661.1, Pbr024204.1, Pbr019944.1, Pbr038061.1, Pbr027692.1, Pbr033451.1, Pbr007758.1, Pbr025769.1, Pbr004142.1, Pbr020144.1, Pbr009528.1, Pbr012350.1, Pbr042867.1, Pbr010540.1, Pbr001234.1, Pbr018224.1,
Pbr030745.1, Pbr015116.1, Pbr012595.3, Pbr035236.1, Pbr030453.1, Pbr035793.1, Pbr009041.1, Pbr016207.1, Pbr016566.1, Pbr042136.1, Pbr011914.1, Pbr013973.1, Pbr037808.1, Pbr014123.1, Pbr036788.1, Pbr027555.2, Pbr037330.1, Pbr023902.1, Pbr014150.1, Pbr030626.1, Pbr020023.1, Pbr042761.1, Pbr041002.1, Pbr000005.1, Pbr030330.2,
Pbr033067.1, Pbr012217.1, Pbr018609.1, Pbr032499.1, Pbr011428.1, Pbr015794.1, Pbr025068.1, Pbr025468.1, Pbr041652.1, Pbr035772.1, Pbr000480.1, Pbr029959.2, Pbr023123.1, Pbr019161.1, Pbr009031.1, Pbr017552.1, Pbr036762.1, Pbr003446.1, Pbr031464.1, Pbr018457.1, Pbr011095.1, Pbr022187.1, Pbr029358.1, Pbr032017.1, Pbr040772.1,
Pbr025062.1, Pbr023926.1, Pbr016568.1, Pbr029108.1, Pbr040498.1, Pbr026831.1, Pbr027477.1, Pbr011989.1, Pbr027769.1, Pbr033616.1, Pbr029953.1, Pbr041452.1, Pbr005728.1, Pbr032742.1, Pbr025593.1, Pbr030632.1, Pbr031778.1, Pbr007398.1, Pbr013766.1, Pbr033108.1, Pbr003603.2, Pbr000015.1, Pbr013680.1, Pbr016579.1, Pbr020258.1,
Pbr015670.1, Pbr042810.1
